COPZ2: predicted functional interactions
Reactome functional interaction network. Organism: Homo sapiens.

COPZ2 has a predicted functional interaction (classifier score) with AP3D1 (0.88), COPZ1 (0.93), HSPA9 (0.89), NECAP2 (0.88).